Organism: Vibrio scophthalmi. Proteins placed by automatic annotation (unreviewed entries).

Sub-pathway: phosphatidylglycerol from CDP-diacylglycerol
Step 2 of 2: phosphatidylglycerophosphatase (EC 3.1.3.27). Genes: pgpA (VSVS05_02141, A0A1C7FAX5)
  a 1,2-diacyl-sn-glycero-3-phospho-(1'-sn-glycero-3'-phosphate) + H2O = a 1,2-diacyl-sn-glycero-3-phospho-(1'-sn-glycerol) + phosphate [RHEA:33751]

Pathway: phosphatidylglycerol biosynthesis (phospholipid metabolism) in Vibrio scophthalmi.
